7,8-dihydroneopterin triphosphate biosynthesis in Niabella soli DSM 19437

Class: Cofactor biosynthesis. Proteins placed by automatic annotation (unreviewed entries).

Sub-pathway: 7,8-dihydroneopterin triphosphate from GTP
Step 1 of 1: GTP cyclohydrolase I (EC 3.5.4.16). Genes: folE (NIASO_03710, W0EZB3), folE (NIASO_19235, W0F5J8)
  GTP + H2O = 7,8-dihydroneopterin 3'-triphosphate + formate + H(+) [RHEA:17473]
